AGORA2 Collinsella aerofaciens ERR2230102: Starch and sucrose metabolism
Organism: Collinsella aerofaciens ERR2230102
14 reactions and 12 genes.

1. Amylopectin hydrolysis
   Amylopectin, 900 repeat units + 299 H2O -> 300 maltotriose  (extracellular space)

2. 1,4-beta-D-Glucan glucohydrolase, EC 3.2.1.21
   cellobiose + H2O -> 2 D-glucose  (cytosol)
   Genes: ERR2230102.contigs.RAST.CDS.1848

3. beta-glucosidase (methyl-alpha-D-glucoside), EC 3.2.1.21
   H2O + alpha-Methyl-D-glucoside <-> D-glucose + methanol  (cytosol)
   Genes: ERR2230102.contigs.RAST.CDS.1848

4. beta-glucosidase, EC 3.2.1.21
   H2O + beta-Methylglucoside <-> D-glucose + methanol  (cytosol)
   Genes: ERR2230102.contigs.RAST.CDS.1848

5. beta-fructofuranosidase, EC 3.2.1.26
   H2O + Sucrose 6-phosphate -> D-Fructose + D-Glucose 6-phosphate  (cytosol)
   Genes: ERR2230102.contigs.RAST.CDS.1656 or ERR2230102.contigs.RAST.CDS.1658 or ERR2230102.contigs.RAST.CDS.1892

6. glycogen synthase (ADPGlc), EC 2.4.1.21
   ADP alpha-D-glucoside(2-) -> ADP + Glycogen + H+  (cytosol)
   Genes: ERR2230102.contigs.RAST.CDS.1987

7. glycogen phosphorylase
   Glycogen + phosphate -> D-Glucose 1-phosphate  (cytosol)
   Genes: ERR2230102.contigs.RAST.CDS.1990 or ERR2230102.contigs.RAST.CDS.125

8. maltose-6-phosphate hydrolase, EC 3.2.1.122
   H2O + Maltose 6-phosphate -> D-Glucose 6-phosphate + D-glucose  (cytosol)
   Genes: ERR2230102.contigs.RAST.CDS.942 or ERR2230102.contigs.RAST.CDS.1143

9. Maltodextrin Glucosidase (Maltotriose), EC 3.2.1.20
   H2O + maltotriose -> D-glucose + Maltose  (cytosol)

10. Amylomaltase (maltotriose), EC 2.4.1.25
   Maltose + maltotriose -> D-glucose + Maltotetraose  (cytosol)
   Genes: ERR2230102.contigs.RAST.CDS.126 or ERR2230102.contigs.RAST.CDS.1985

11. Amylomaltase (maltotetraose), EC 2.4.1.25
   Maltose + Maltotetraose -> D-glucose + maltopentaose  (cytosol)
   Genes: ERR2230102.contigs.RAST.CDS.1985 or ERR2230102.contigs.RAST.CDS.126

12. Amylomaltase (maltopentaose), EC 2.4.1.25
   Maltose + maltopentaose -> D-glucose + Maltohexaose  (cytosol)
   Genes: ERR2230102.contigs.RAST.CDS.126 or ERR2230102.contigs.RAST.CDS.1985

13. Amylomaltase (maltohexaose), EC 2.4.1.25
   Maltose + Maltohexaose -> D-glucose + maltoheptaose  (cytosol)
   Genes: ERR2230102.contigs.RAST.CDS.1985 or ERR2230102.contigs.RAST.CDS.126

14. Alpha-Glucosidase, EC 3.2.1.20
   H2O + Maltose -> 2 D-glucose  (cytosol)
   Genes: ERR2230102.contigs.RAST.CDS.469

Genes: ERR2230102.contigs.RAST.CDS.126, ERR2230102.contigs.RAST.CDS.1985, ERR2230102.contigs.RAST.CDS.1848, ERR2230102.contigs.RAST.CDS.1656, ERR2230102.contigs.RAST.CDS.1658, ERR2230102.contigs.RAST.CDS.1892, ERR2230102.contigs.RAST.CDS.1990, ERR2230102.contigs.RAST.CDS.125, ERR2230102.contigs.RAST.CDS.1987, ERR2230102.contigs.RAST.CDS.469, ERR2230102.contigs.RAST.CDS.942, ERR2230102.contigs.RAST.CDS.1143